DUMP biosynthesis in Ornithinibacillus halophilus

Class: Pyrimidine metabolism. Proteins placed by automatic annotation (unreviewed entries).

Sub-pathway: dUMP from dCTP (dUTP route)
Step 2 of 2: dUTP diphosphatase (EC 3.6.1.23). Genes: dut (SAMN05216225_102734, A0A1M5J2F5)
  dUTP + H2O = dUMP + diphosphate + H(+) [RHEA:10248]
